One subsystem of Gut microbiome atlas model msp_1617, a genome-scale metabolic model of unclassified Lachnospiraceae (metagenomic species pangenome msp_1617): 17 reactions.
The model file names no subsystems; reactions are grouped by the subsystem or pathway that their identifiers have in BiGG, VMH, KEGG or MetaCyc, so a group may be only a fragment of its pathway.

1. N2-Acetyl-L-ornithine amidohydrolase, EC 3.5.1.14, 3.5.1.16
   H2O + N-Acetylornithine → Acetate + Ornithine  (cytosol)

2. L-Ornithine carboxy-lyase, EC 4.1.1.17
   Ornithine + H+ → CO2 + Putrescine  (cytosol)

3. Carbamoyl-phosphate:L-ornithine carbamoyltransferase, EC 2.1.3.3
   Ornithine + Carbamoylphosphate → Phosphate + 2 H+ + Citrulline  (cytosol)

4. L-Arginine,NADPH:oxygen oxidoreductase (nitric-oxide-forming), EC 1.14.13.39
   3 NADPH + 4 O2 + 2 L-Arginine + 3 H+ ⇌ 4 H2O + 3 NADP + 2 Citrulline + 2 NO  (cytosol)

5. L-Proline:NAD+ 5-oxidoreductase, EC 1.5.1.2
   NAD + L-Proline ⇌ NADH + H+ + 1-Pyrroline-5-carboxylate  (cytosol)

6. L-Proline:NADP+ 5-oxidoreductase, EC 1.5.1.2
   NADP + L-Proline ⇌ NADPH + H+ + 1-Pyrroline-5-carboxylate  (cytosol)

7. 4-Aminobutyraldehyde:NAD+ oxidoreductase, EC 1.2.1.3
   H2O + NADP + 4-Aminobutanal → NADPH + 2 H+ + GABA  (cytosol)

8. N2-Acetyl-L-ornithine:2-oxoglutarate aminotransferase, EC 2.6.1.11
   2-Oxoglutarate + N-Acetylornithine ⇌ L-Glutamate + 2-Acetamido-5-oxopentanoate  (cytosol)

9. ATP:L-glutamate 5-phosphotransferase, EC 2.7.2.11
   ATP + L-Glutamate + H+ ⇌ ADP + L-Glutamyl 5-phosphate  (cytosol)

10. Acetyl-CoA:L-glutamate N-acetyltransferase, EC 2.3.1.1
   Acetyl-CoA + L-Glutamate → CoA + H+ + N-Acetyl-L-glutamate  (cytosol)

11. ATP:N-acetyl-L-glutamate 5-phosphotransferase, EC 2.7.2.8
   ATP + H+ + N-Acetyl-L-glutamate ⇌ ADP + n-acetylglutamyl-phosphate  (cytosol)

12. N-Acetyl-L-glutamate-5-semialdehyde:NADP+ 5-oxidoreductase, EC 1.2.1.38
   NADP + Phosphate + 2-Acetamido-5-oxopentanoate ⇌ NADPH + n-acetylglutamyl-phosphate  (cytosol)

13. 4-aminobutanal:NAD+ 1-oxidoreductase, EC 1.2.1.19, 1.2.1.3
   H2O + NAD + 4-Aminobutanal → NADH + 2 H+ + GABA  (cytosol)

14. trans-4-Hydroxy-L-proline:NAD+ 5-oxidoreductase, EC 1.5.1.2, 1.5.1.12
   NAD + trans-4-Hydroxy-L-proline ⇌ NADH + H+ + 3-Hydroxy-L-1-pyrroline-5-carboxylate  (cytosol)

15. trans-4-Hydroxy-L-proline:NADP+ 5-oxidoreductase, EC 1.5.1.2, 1.5.1.12
   NADP + trans-4-Hydroxy-L-proline ⇌ NADPH + H+ + 3-Hydroxy-L-1-pyrroline-5-carboxylate  (cytosol)

16. N4-Acetylaminobutanal:NAD+ oxidoreductase, EC 1.2.1.3
   H2O + NAD + N4-Acetylaminobutanal → NADH + 2 H+ + 4-Acetamidobutanoate  (cytosol)

17. carbamoyl-phosphate:N2-acetyl-L-ornithine carbamoyltransferase, EC 2.1.3.9
   Carbamoylphosphate + N-Acetylornithine → Phosphate + 2 H+ + N-Acetyl-L-citrulline  (cytosol)

Subsystem: Arginine and proline metabolism